MapMan bin: Solute transport > primary active transport > ABC superfamily > ABC1 family > subfamily ABCC transporter
Species: Sequoiadendron giganteum
Database: MapMan bin assignment (PLAZA 5.0)
Identifier: 24.1.3.1.2
Parent bin: Solute transport > primary active transport > ABC superfamily > ABC1 family

Genes assigned to this bin (32):
SEGI_00972, SEGI_05233, SEGI_06201, SEGI_09332, SEGI_09574, SEGI_12527, SEGI_14462, SEGI_14554, SEGI_14852, SEGI_15065, SEGI_17623, SEGI_18786, SEGI_18793, SEGI_19829, SEGI_22428, SEGI_23165, SEGI_26289, SEGI_27401, SEGI_27410, SEGI_27453, SEGI_30107, SEGI_31892, SEGI_32175, SEGI_32257, SEGI_34748,
SEGI_34830, SEGI_36492, SEGI_39206, SEGI_40043, SEGI_40204, SEGI_40447, SEGI_40675
